Glycerophospholipid metabolism in Spiroplasma chinense

Class: Membrane lipid metabolism. Proteins placed by automatic annotation (unreviewed entries).

Member: glycerol-3-phosphate dehydrogenase [NAD(P)(+)] (EC 1.1.1.94); glycerol-3-phosphate dehydrogenase (NAD(+)) (EC 1.1.1.8). Genes: gpsA (SCHIN_v1c04200, A0A5B9Y5R6)
  sn-glycerol 3-phosphate + NAD(+) = dihydroxyacetone phosphate + NADH + H(+) [RHEA:11092]
  sn-glycerol 3-phosphate + NADP(+) = dihydroxyacetone phosphate + NADPH + H(+) [RHEA:11096]
